Organism: Mus musculus
Source: Rat Genome Database disease ontology annotations
Evidence codes: ISO sequence orthology

Genes annotated directly (1):
- Caprin1 (cell cycle associated protein 1): ISO from OMIM; ISO from ClinVar PMID:25741868

Disease: NEURODEGENERATION, CHILDHOOD-ONSET, WITH CEREBELLAR ATAXIA AND COGNITIVE DECLINE
This disease is characterized by the onset of progressive gait and truncal ataxia in early childhood. Affected individuals have muscle weakness and atrophy and sensorimotor axonal neuropathy.
Identifier: DOID:9004553
Synonyms: CONDCAC
Parent terms: is a cerebellar ataxia; is a neurodegenerative disease
